fatty acid beta-oxidation II (plant peroxisome) in Chlorella ohadii
Subsystem of Chlorella Ohadii GEM (fayazsoleymani/c_ohadii_GEM), a genome-scale metabolic model of Chlorella ohadii. It holds 4 reactions and 9 genes.
The model file names no subsystems; reactions are grouped by the subsystem or pathway that their identifiers have in BiGG, VMH, KEGG or MetaCyc, so a group may be only a fragment of its pathway.

1. Long-chain-fatty-acid--CoA ligase ACSBG2;fatty acid-CoA ligase;long-chain acyl-CoA synthetase;Long-chain-fatty-acid--CoA ligase 5;Long-chain-fatty-acid--CoA ligase ACSBG1;fatty acid:CoA ligase (AMP-forming);fatty acyl-CoA synthetase;Long-chain-fatty-acid--CoA ligase 3;Long-chain-fatty-acid--CoA ligase 6;Long-chain-fatty-acid--CoA ligase 4;short chain acyl-CoA synthetase;2,3,4-saturated fatty acyl-CoA ligase (ACYLCOASYN-RXN)
   ATP + CoA + CPD66-39 => Saturated-Fatty-Acyl-CoA + AMP + diphosphate  (peroxisome)
   Genes: KAI7845744.1

2. fatty-acyl coenzyme A oxidase;acyl-CoA oxidase;acyl coA oxidase;branched chain fatty acyl-CoA oxidase;acyl-coenzyme A oxidase (RXN-11026), EC 1.3.3.6
   Saturated-Fatty-Acyl-CoA + oxygen => TRANS-D2-ENOYL-COA + hydrogen peroxide  (peroxisome)
   Genes: KAI7838260.1 and KAI7838456.1 and KAI7839891.1 and KAI7841362.1 and KAI7841971.1
   KEGG R00388

3. (S)-3-hydroxyacyl-CoA:NAD+ oxidoreductase;3S-hydroxyacyl-CoA dehydrogenase;Hydroxyacyl-coenzyme A dehydrogenase, mitochondrial;3-hydroxyacyl-CoA dehydrogenase;3-hydroxyacyl-CoA dehydrogenase type-2 (arm_OHACYL-COA-DEHYDROG-RXN), EC 1.1.1.35
   L-3-HYDROXYACYL-COA [cytoplasm] + NAD+ [cytoplasm] => pmet_OHACYL-COA-DEHYDROG-RXN [0]
   Genes: KAI7835999.1 or KAI7838795.1
   KEGG R01778

4. enoyl-CoA hydratase;Enoyl-CoA hydratase, mitochondrial;(3S)-3-hydroxyacyl-CoA hydro-lyase;2-enoyl-CoA hydratase (ENOYL-COA-HYDRAT-RXN), EC 4.2.1.17
   H2O [mitochondrion] + TRANS-D2-ENOYL-COA [mitochondrion] + 2.86194e-05 prot_KAI7838688.1 [0] => L-3-HYDROXYACYL-COA [mitochondrion]
   Genes: KAI7838571.1
   KEGG R02685

Genes: KAI7838260.1, KAI7838456.1, KAI7839891.1, KAI7841362.1, KAI7841971.1, KAI7845744.1, KAI7835999.1, KAI7838795.1, KAI7838571.1